One subsystem of EMBL GEMs Acidisphaera rubrifaciens HS AP3, a genome-scale metabolic model of Acidisphaera rubrifaciens HS AP3: 6 reactions and 5 genes.
The model file names no subsystems; reactions are grouped by the subsystem or pathway that their identifiers have in BiGG, VMH, KEGG or MetaCyc, so a group may be only a fragment of its pathway.

reaction | equation | compartment | EC | gene rule | PMID
Methylglyoxal synthase | Dihydroxyacetone phosphate -> Methylglyoxal + Phosphate | cytosol | 4.2.3.3 | none (spontaneous) | -
Aldose reductase (methylglyoxal) | H+ + Methylglyoxal + NADPH -> Acetol + NADP+ | cytosol | 1.1.1.- | WP_048861382.1 | -
D-Lactaldehyde:NAD+ 1-oxidoreductase | H+ + Methylglyoxal + NADH -> D-Lactaldehyde + NAD+ | cytosol | 1.1.1.79 | - | -
Lacaldehyde reductase (R-propane-1,2-diol forming) | H+ + D-Lactaldehyde + NADH <-> (R)-Propane-1,2-diol + NAD+ | cytosol | 1.1.1.77 | WP_048859697.1 | -
Lactoylglutathione lyase | Reduced glutathione + Methylglyoxal -> (R)-S-Lactoylglutathione | cytosol | 4.4.1.5 | WP_048859969.1 | -
Hydroxyacylglutathione hydrolase | H2O + (R)-S-Lactoylglutathione -> Reduced glutathione + H+ + D-Lactate | cytosol | 3.1.2.6 | WP_048860526.1 or WP_048862798.1 | -

Genes: WP_048861382.1, WP_048860526.1, WP_048862798.1, WP_048859697.1, WP_048859969.1

Subsystem: Methylglyoxal Metabolism